Glycerol degradation via glycerol kinase pathway in Desulfosudis oleivorans Hxd3

Class: Polyol metabolism. Proteins placed by automatic annotation (unreviewed entries).

Sub-pathway: sn-glycerol 3-phosphate from glycerol
Step 1 of 1: glycerol kinase (EC 2.7.1.30). Genes: glpK (Dole_1395, A8ZYU4)
  glycerol + ATP = sn-glycerol 3-phosphate + ADP + H(+) [RHEA:21644]

Sub-pathway: glycerone phosphate from sn-glycerol 3-phosphate (anaerobic route)
Step 1 of 1: glycerol-3-phosphate dehydrogenase (EC 1.1.5.3). Genes: Dole_1021 (A8ZWX5)
  a quinone + sn-glycerol 3-phosphate = dihydroxyacetone phosphate + a quinol [RHEA:18977]
